# Inositol phosphate metabolism - Riemerella anatipestifer ATCC 11845 = DSM 15868
KEGG pathway ran00562
Organism: Riemerella anatipestifer ATCC 11845 = DSM 15868 (Prokaryotes > Bacteria > Bacteroidota > Riemerella)
Genes are placed on KEGG's reference pathway by orthology. The organism may not use every step.
Class: Metabolism > Carbohydrate metabolism

## Reactions
* Glycerone phosphate => D-Glyceraldehyde 3-phosphate. D-Glyceraldehyde 3-phosphate <=> Glycerone phosphate (R01015, EC 5.3.1.1). Catalysed by triosephosphate isomerase (TIM): Riean_0266.
* Phytic acid => D-myo-Inositol 1,2,4,5,6-pentakisphosphate. Phytic acid + H2O <=> D-myo-Inositol 1,2,4,5,6-pentakisphosphate + Orthophosphate (R03371, EC 3.1.3.8). Catalysed by 3-phytase: Riean_1480.
